L-threonine degradation via propanoate pathway in Clostridium novyi NT

Class: Amino-acid degradation. Proteins placed by automatic annotation (unreviewed entries).

Sub-pathway: propanoate from L-threonine
Step 1 of 4: threonine ammonia-lyase (EC 4.3.1.19). Genes: ilvA (NT01CX_2074, A0Q0J5)
  L-threonine = 2-oxobutanoate + NH4(+) [RHEA:22108]
